Pyruvate fermentation to lactate in Vagococcus hydrophili

Class: Fermentation. Proteins placed by automatic annotation (unreviewed entries).

Sub-pathway: (S)-lactate from pyruvate
Step 1 of 1: L-lactate dehydrogenase (EC 1.1.1.27). Genes: ldh (G7082_04630, A0A6G8AS89)
  (S)-lactate + NAD(+) = pyruvate + NADH + H(+) [RHEA:23444]
